7-cyano-7-deazaguanine biosynthesis in Nakamurella multipartita DSM 44233

Class: Purine metabolism. Proteins placed by automatic annotation (unreviewed entries).

Member: 6-carboxytetrahydropterin synthase (EC 4.1.2.50). Genes: Namu_0316 (C8XK63)
  7,8-dihydroneopterin 3'-triphosphate + H2O = 6-carboxy-5,6,7,8-tetrahydropterin + triphosphate + acetaldehyde + 2 H(+) [RHEA:27966]
